Monobactam biosynthesis - Gymnodinialimonas sp. 57CJ19
KEGG pathway gyj00261
Organism: Gymnodinialimonas sp. 57CJ19 (Prokaryotes > Bacteria > Alphaproteobacteria > Gymnodinialimonas)
Derived from the reference map by orthology, which does not show that the pathway is active here.
Class: Metabolism > Biosynthesis of other secondary metabolites

Monobactams are beta-lactam antibiotics containing a monocyclic beta-lactam nucleus, which is structurally different from penicillin and cephalosporin core structures with another fused ring. This diagram shows biosynthesis of nocardicin A, a naturally occurring monobactam, via the pentapeptide formed by condensation of L-4-hydroxyphenylglycine (L-pHPG), L-arginine and L-serine. Other naturally occurring monobactams are also shown but the biosynthetic pathway is not yet fully characterized. Sulfazecin and other 3-aminomonobactamic acid derivatives are derived from serine or threonine, and tabtoxinine-beta-lactam is a phytotoxin. Aztreonam, a synthetic monobactam originally isolated as SQ 26,180 from Chromobacterium violaceum, is the first clinically used monobactam.

## Reactions
  L-Aspartate => 4-Phospho-L-aspartate. ATP + L-Aspartate <=> ADP + 4-Phospho-L-aspartate (R00480, EC 2.7.2.4). Catalysed by aspartate kinase: AADW23_09485.
  Sulfate => Adenylyl sulfate. ATP + Sulfate <=> Diphosphate + Adenylyl sulfate (R00529, EC 2.7.7.4). Catalysed by sulfate adenylyltransferase: AADW23_17625.
  Pyruvate + L-Aspartate 4-semialdehyde => (2S,4S)-4-Hydroxy-2,3,4,5-tetrahydrodipicolinate. L-Aspartate 4-semialdehyde + Pyruvate <=> (2S,4S)-4-Hydroxy-2,3,4,5-tetrahydrodipicolinate + H2O (R10147, EC 4.3.3.7). Catalysed by 4-hydroxy-tetrahydrodipicolinate synthase: AADW23_00600, dapA (AADW23_03100), AADW23_09335, AADW23_12450, AADW23_17975.
  (2S,4S)-4-Hydroxy-2,3,4,5-tetrahydrodipicolinate => 2,3,4,5-Tetrahydrodipicolinate. 2,3,4,5-Tetrahydrodipicolinate + NAD+ + H2O <=> (2S,4S)-4-Hydroxy-2,3,4,5-tetrahydrodipicolinate + NADH + H+ (R04198, EC 1.17.1.8). Catalysed by 4-hydroxy-tetrahydrodipicolinate reductase: dapB (AADW23_02590).
  (2S,4S)-4-Hydroxy-2,3,4,5-tetrahydrodipicolinate => 2,3,4,5-Tetrahydrodipicolinate. 2,3,4,5-Tetrahydrodipicolinate + NADP+ + H2O <=> (2S,4S)-4-Hydroxy-2,3,4,5-tetrahydrodipicolinate + NADPH + H+ (R04199, EC 1.17.1.8). Catalysed by 4-hydroxy-tetrahydrodipicolinate reductase: dapB.

## Other genes on the map
  AADW23_03430: aspartate-semialdehyde dehydrogenase [K00133; EC 1.2.1.11]
